Organism: Reichenbachiella agariperforans. Proteins placed by automatic annotation (unreviewed entries).

Sub-pathway: L-serine from 3-phospho-D-glycerate
Step 1 of 3: phosphoglycerate dehydrogenase (EC 1.1.1.95); 2-oxoglutarate reductase (EC 1.1.1.399). Genes: SAMN04488028_10162 (A0A1M6J6F3)
  (2R)-3-phosphoglycerate + NAD(+) = 3-phosphooxypyruvate + NADH + H(+) [RHEA:12641]
  (R)-2-hydroxyglutarate + NAD(+) = 2-oxoglutarate + NADH + H(+) [RHEA:49612]
Step 2 of 3: phosphoserine transaminase (EC 2.6.1.52). Genes: SAMN04488028_10163 (A0A1M6J6M2)
  O-phospho-L-serine + 2-oxoglutarate = 3-phosphooxypyruvate + L-glutamate [RHEA:14329]
  4-(phosphooxy)-L-threonine + 2-oxoglutarate = (R)-3-hydroxy-2-oxo-4-phosphooxybutanoate + L-glutamate [RHEA:16573]

Pathway: L-serine biosynthesis (amino-acid biosynthesis) in Reichenbachiella agariperforans.
